A KEGG organism pathway
Organism: Cyclopterus lumpus (lumpfish) (Eukaryotes > Animals > Fishes > other Teleostei)
The steps and any description are KEGG's general ones. This genome's genes are matched to them by orthology.

Reactions:
* Lactosylceramide => iGb3-Cer. UDP-D-galactose + Lactosylceramide <=> UDP + iGb3-Cer (R11320, EC 2.4.1.87). Catalysed by alpha-1,3-galactosyltransferase 2: 117727569.
* Globotriaosylceramide => Lactosylceramide. H2O + Globotriaosylceramide <=> D-Galactose + Lactosylceramide (R05961, EC 3.2.1.22). Catalysed by alpha-galactosidase: gla (117737144).
* Globoside => Globotriaosylceramide. H2O + Globoside <=> N-Acetyl-D-galactosamine + Globotriaosylceramide (R05963, EC 3.2.1.52). Catalysed by hexosaminidase: hexa (117732341), 117740801.
* (Gal)4 (GalNAc)1 (Glc)1 (GlcNAc)1 (Cer)1 => (Gal)4 (GalNAc)1 (Glc)1 (GlcNAc)1 (LFuc)1 (Cer)1. GDP-L-fucose + G00103 <=> GDP + G00104 (R05904, EC 2.4.1.152). Catalysed by 4-galactosyl-N-acetylglucosaminide 3-alpha-L-fucosyltransferase: 117738986.
* Galactosylgloboside => Monosialylgalactosylgloboside. CMP-N-acetylneuraminate + Galactosylgloboside <=> CMP + Monosialylgalactosylgloboside (R05967, EC 2.4.3.2). Catalysed by beta-galactoside alpha-2,3-sialyltransferase (sialyltransferase 4A): 117738950; beta-galactoside alpha-2,3-sialyltransferase (sialyltransferase 4B): st3gal2 (117732054).
* Monosialylgalactosylgloboside => V3(NeuAc)2-Gb5Cer. Monosialylgalactosylgloboside + CMP-N-acetylneuraminate <=> V3(NeuAc)2-Gb5Cer + CMP (R13175, EC 2.4.3.8). Catalysed by alpha-N-acetylneuraminate alpha-2,8-sialyltransferase (sialyltransferase 8A): st8sia1 (117726120).
* Forssman antigen => Globoside. H2O + Forssman antigen <=> N-Acetyl-D-galactosamine + Globoside (R05966, EC 3.2.1.49). Catalysed by alpha-N-acetylgalactosaminidase: naga (117727298), 117728260.

The pathway described above: Glycosphingolipid biosynthesis - globo and isoglobo series - Cyclopterus lumpus (lumpfish)
KEGG pathway clum00603
Class: Metabolism > Glycan biosynthesis and metabolism
